Amino acid metabolism > amino acid degradation > threonine
Chenopodium quinoa, MapMan bin assignment (MapMan store resource 546)

Identifier: 4.6.5
Parent bin: Amino acid metabolism > amino acid degradation
Child terms with annotated genes: Amino acid metabolism > amino acid degradation > threonine > threonine aldolase (2); Amino acid metabolism > amino acid degradation > threonine > threonine dehydratase (2)

Amino acid metabolism > amino acid degradation > threonine > threonine aldolase (2):
aur62004850-ra, aur62040934-ra

Amino acid metabolism > amino acid degradation > threonine > threonine dehydratase (2):
aur62037925-ra, aur62040181-ra
